MapMan bin: Vesicle trafficking > post-Golgi trafficking > vesicle tethering > GARP/EARP complexes > component VPS53/HIT1
Species: Punica granatum
Database: MapMan bin assignment (PLAZA 5.0)
Identifier: 22.3.4.8.3
Parent bin: Vesicle trafficking > post-Golgi trafficking > vesicle tethering > GARP/EARP complexes

Genes assigned to this bin (1):
- PGR042G2316
